UMP biosynthesis via de novo pathway in Actinomadura pelletieri DSM 43383

Class: Pyrimidine metabolism. Proteins placed by automatic annotation (unreviewed entries).

Sub-pathway: (S)-dihydroorotate from bicarbonate
Step 1 of 3: carbamoyl-phosphate synthase (glutamine-hydrolyzing) (EC 6.3.5.5); glutaminase (EC 3.5.1.2). Genes: carA (BZB76_3105, A0A495QNM5)
  hydrogencarbonate + L-glutamine + 2 ATP + H2O = carbamoyl phosphate + L-glutamate + 2 ADP + phosphate + 2 H(+) [RHEA:18633]
  L-glutamine + H2O = L-glutamate + NH4(+) [RHEA:15889]
Step 1 of 3: carbamoyl-phosphate synthase (glutamine-hydrolyzing) (EC 6.3.5.5); carbamoyl-phosphate synthase (ammonia) (EC 6.3.4.16). Genes: carB (BZB76_3104, A0A495QNR3)
  hydrogencarbonate + L-glutamine + 2 ATP + H2O = carbamoyl phosphate + L-glutamate + 2 ADP + phosphate + 2 H(+) [RHEA:18633]
  hydrogencarbonate + NH4(+) + 2 ATP = carbamoyl phosphate + 2 ADP + phosphate + 2 H(+) [RHEA:18029]
Step 2 of 3: aspartate carbamoyltransferase (EC 2.1.3.2). Genes: pyrB (BZB76_3107, A0A495QNN3)
  carbamoyl phosphate + L-aspartate = N-carbamoyl-L-aspartate + phosphate + H(+) [RHEA:20013]
Step 3 of 3: dihydroorotase (EC 3.5.2.3). Genes: pyrC (BZB76_3106, A0A495QNU4)
  (S)-dihydroorotate + H2O = N-carbamoyl-L-aspartate + H(+) [RHEA:24296]

Sub-pathway: orotate from (S)-dihydroorotate (quinone route)
Step 1 of 1: dihydroorotate dehydrogenase (quinone) (EC 1.3.5.2). Genes: pyrD (BZB76_1260, A0A495QZZ2)
  (S)-dihydroorotate + a quinone = orotate + a quinol [RHEA:30187]

Sub-pathway: UMP from orotate
Step 1 of 2: orotate phosphoribosyltransferase (EC 2.4.2.10). Genes: pyrE (BZB76_1006, A0A495QZ83)
  orotidine 5'-phosphate + diphosphate = orotate + 5-phospho-alpha-D-ribose 1-diphosphate [RHEA:10380]
Step 2 of 2: orotidine-5'-phosphate decarboxylase (EC 4.1.1.23). Genes: pyrF (BZB76_3101, A0A495QNN9)
  orotidine 5'-phosphate + H(+) = UMP + CO2 [RHEA:11596]

Not placed at a step:
Member. Genes: pyrD (BZB76_3102, A0A495QNN0)
  (S)-dihydroorotate + A = orotate + AH2 [RHEA:18073]
